Organism: Rosa multiflora
Source: RmultifloraCyc enzyme list, placed on PMN pathways by enzyme name (computationally predicted pathway/genome database)

Reaction steps:
1. NAD(P)H + 2-oxoglutarate + ammonium + H+ <=> NAD(P)+ + H2O + L-glutamate (EC 1.4.1.3)
   enzyme: glutamate dehydrogenase, encoded by RMU_SC0000170.1_G000011, RMU_SC0001211.1_G000001, RMU_SC0007525.1_G000005, RMU_SC0007525.1_G000011, RMU_SC0033233.1_G000001, RMU_SC0002237.1_G000014, RMU_SSC0000003.1_G000006, RMU_SC0012761.1_G000001

Genes (8): RMU_SC0000170.1_G000011, RMU_SC0001211.1_G000001, RMU_SC0007525.1_G000005, RMU_SC0007525.1_G000011, RMU_SC0033233.1_G000001, RMU_SC0002237.1_G000014, RMU_SSC0000003.1_G000006, RMU_SC0012761.1_G000001

This is the pathway L-glutamate biosynthesis II

Identifier: GLUTAMATE-SYN2-PWY
Pathway class: L-glutamate Biosynthesis
Evidence in the reference record: computational

Summary (from the reference record of this pathway):
Summary from MetaCyc: Glutamate is biosynthesized in the mitochondrion from the tricarboxylic acid (TCA) cycle intermediate α-ketoglutarate. As shown in this pathway, glutamate dehydrogenase NAD(P)+ produces glutamate by reductive amination of α-ketoglutarate with ammonia. Glutamate is a precursor of proline, ornithine, arginine and glutamine. Other reactions of glutamate biosynthesis are also found. In bacteria, glutamate dehydrogenase and glutamate synthase are both involved in ammonia assimilation. Glutamate synthase (NADPH) (see pathway glutamate biosynthesis I) is widespread in bacteria and is utilized at low concentrations of ammonia. Glutamate dehydrogenase (NADP+) (see pathway glutamate biosynthesis III) does not appear to operate when ammonia is scarce. In fungi and plants, glutamate synthase (NADH) is also involved in ammonia assimilation (see pathway glutamate biosynthesis IV). Plants and cyanobacteria [PMID 10898944] can use a ferredoxin-dependent glutamate synthase (see pathway glutamate biosynthesis V).
